Protoheme biosynthesis in Sphaceloma murrayae

Class: Porphyrin-containing compound metabolism. Proteins placed by automatic annotation (unreviewed entries).

Sub-pathway: protoheme from protoporphyrin-IX
Step 1 of 1: protoporphyrin ferrochelatase (EC 4.98.1.1). Genes: CAC42_7144 (A0A2K1QQZ4)
  heme b + 2 H(+) = protoporphyrin IX + Fe(2+) [RHEA:22584]
